158841.3 (emmamglass/ProbioticsAndWomensHealth): Thiamine metabolism
Organism: Leminorella richardii
9 reactions and 11 genes.
The model file names no subsystems; reactions are grouped by the subsystem or pathway that their identifiers have in BiGG, VMH, KEGG or MetaCyc, so a group may be only a fragment of its pathway.
The model names genes by KEGG entries, such as lri:NCTC12151_02361. These are probably homologs, not this organism's own genes.

1. 1-Deoxy-D-Xylulose-5-Phosphate Synthase (rxn27845_c), EC 2.2.1.7
   Pyruvate + H+ + Glyceraldehyde3-phosphate => 1-deoxy-D-xylulose5-phosphate + CO2  (cytosol)
   Genes: lri:NCTC12151_02361

2. Hydroxyethylthiazole Kinase (rxn31983_c), EC 2.7.1.50
   4-Methyl-5--2-hydroxyethyl-thiazole + ATP <=> 4-Methyl-5--2-phosphoethyl-thiazole + ADP + H+  (cytosol)
   Genes: lri:NCTC12151_00959

3. Tmp-Ppase (rxn29006_c), EC 2.5.1.3
   H+ + 4-Methyl-5--2-phosphoethyl-thiazole + 4-Amino-2-methyl-5-diphosphomethylpyrimidine <=> PPi + Thiamine phosphate  (cytosol)
   Genes: lri:NCTC12151_00410

4. Rxnqt-4191.D (rxn33098_c), EC 3.1.3.-, 3.1.3.100, 3.1.3.2
   Thiamine phosphate + H2O => Thiamin + Phosphate + H+  (cytosol)
   Genes: psuu:Psuf_007680 or llm:llmg_1854 or lri:NCTC12151_01236 or lri:NCTC12151_03141

5. Thiamin Diphosphate Phosphohydrolase (rxn31790_c), EC 3.6.1.15
   TPP + H2O <=> Phosphate + H+ + Thiamine phosphate  (cytosol)
   Genes: psuu:Psuf_007680 or lri:NCTC12151_03141

6. ATP:thiamin-phosphate phosphotransferase (rxn38718_c), EC 2.7.4.16
   ATP + Thiamine phosphate => ADP + TPP  (cytosol)
   Genes: mpur:MARPU_05050 or lri:NCTC12151_02362

7. Hydroxymethylpyrimidine Kinase (Phosphorylating) (rxn28046_c), EC 2.7.1.49
   Toxopyrimidine + ATP <=> ADP + H+ + 4-Amino-5-phosphomethyl-2-methylpyrimidine  (cytosol)
   Genes: lri:NCTC12151_00960

8. Hydroxymethylpyrimidine Phosphokinase (rxn28109_c), EC 2.7.4.7
   4-Amino-5-phosphomethyl-2-methylpyrimidine + ATP <=> 4-Amino-2-methyl-5-diphosphomethylpyrimidine + ADP  (cytosol)
   Genes: lri:NCTC12151_00960

9. glycine oxidase (rxn07295_c), EC 1.4.3.19
   Glycine => Iminoglycine + 2 H+  (cytosol)
   Genes: pses:PSCI_1009